Dorso-ventral axis formation - Paralichthys olivaceus (Japanese flounder)
KEGG pathway pov04320
Organism: Paralichthys olivaceus (Japanese flounder) (Eukaryotes > Animals > Fishes > other Teleostei)
Derived from the reference map by orthology, which does not show that the pathway is active here.
Class: Organismal Systems > Development and regeneration

Interactions and regulation (reference wiring, genes placed by orthology):
  Key: -> activation, -| inhibition, => induced expression, =| repressed expression, --- binding, -+- dissociation, ..> indirect effect, -/- lost interaction, ... state change.
  egfra/109645925 [EGFR]/109646791 [EGFR] -> grb2b
  sos2/109646414 [SOS] --- grb2b
  kras/zgc:55558 --- grb2b
  kras/zgc:55558 -> braf
  braf phosphorylates map2k1
  map2k1 phosphorylates mapk3/mapk1
  mapk3/mapk1 phosphorylates etsrp/ets1
  mapk3/mapk1 -| etv6/etv7

Genes:
  piwil1 (109633907): piwi-like protein 1 [K02156]
  piwil2 (109633908): piwi-like protein 2 [K02156]
  fmn2b (109626611): formin-2 [K02184]
  fmn2a (109632616): formin-2-like [K02184]
  109636989: neurogenic locus notch homolog protein 1-like [K02599]
  109644341: neurogenic locus notch homolog protein 1-like [K02599]
  cpeb2 (109625824): cytoplasmic polyadenylation element-binding protein 2 isoform X1 [K02602]
  109626761: cytoplasmic polyadenylation element-binding protein 4-like isoform X1 [K02602]
  cpeb4b (109635789): cytoplasmic polyadenylation element-binding protein 4-like isoform X1 [K02602]
  cpeb3 (109636616): cytoplasmic polyadenylation element-binding protein 3-like isoform X1 [K02602]
  cpeb1 (109637212): cytoplasmic polyadenylation element-binding protein 1 [K02602]
  109645548: cytoplasmic polyadenylation element-binding protein 2 [K02602]
  cpeb1b (109646269): cytoplasmic polyadenylation element-binding protein 1-like [K02602]
  etsrp (109633149): transcriptional regulator Erg-like isoform X1 [K02678]
  ets1 (109634614): protein C-ets-1 isoform X1 [K02678]
  sos2 (109636299): son of sevenless homolog 2 [K03099]
  109646414: son of sevenless [K03099]
  etv6 (109632807): transcription factor ETV6 isoform X1 [K03211]
  etv7 (109635099): transcription factor ETV7-like isoform X1 [K03211]
  109645925: melanoma receptor tyrosine-protein kinase-like [K04361; EC 2.7.10.1]
  egfra (109646379): epidermal growth factor receptor [K04361; EC 2.7.10.1]
  109646791: melanoma receptor tyrosine-protein kinase-like [K04361; EC 2.7.10.1]
  grb2b (109641399): growth factor receptor-bound protein 2 [K04364]
  braf (109637498): serine/threonine-protein kinase B-raf isoform X1 [K04365; EC 2.7.11.1]
  map2k1 (109624327): dual specificity mitogen-activated protein kinase kinase 1 [K04368; EC 2.7.12.2]
  mapk3 (109639504): mitogen-activated protein kinase 1-like [K04371; EC 2.7.11.24]
  mapk1 (109640677): mitogen-activated protein kinase 1 [K04371; EC 2.7.11.24]
  kras (109624348): GTPase KRas isoform X1 [K07827]
  zgc:55558 (109641467): GTPase HRas-like [K07827]
  notch2 (109625588): Notch 2 [K20994]
  notch3 (109634081): Notch 3 [K20995]
